Organism: Erigeron canadensis
Source: MapMan bin assignment (PLAZA 5.0)

Protein kinase (2):
ECA233G1087, ECA246G2422

Alpha-AURORA kinase activator (2):
ECA233G5841, ECA232G2582

SNARE vesicle fusion complex (8):
ECA238G3131, ECA236G0680, ECA248G1091, ECA233G4288, ECA238G0505, ECA248G2865, ECA247G2819, ECA234G2244

Assembly protein (4):
ECA240G3238, ECA233G2805, ECA246G0102, ECA236G2947

Maturation factor (1):
ECA236G2867

Phragmoplastin (6):
ECA234G1677, ECA236G1449, ECA246G4078, ECA248G2374, ECA240G2235, ECA246G2982

Phragmoplastin-interacting factor (1):
ECA232G2518

MapMan bin: Cell cycle organisation > cytokinesis > cell-plate formation
Identifier: 13.4.2
Parent bin: Cell cycle organisation > cytokinesis
Child terms with annotated genes: Cell cycle organisation > cytokinesis > cell-plate formation > protein kinase (alpha-AURORA/AUR) (2); Cell cycle organisation > cytokinesis > cell-plate formation > alpha-AURORA kinase activator (TPXL2/3) (2); Cell cycle organisation > cytokinesis > cell-plate formation > SNARE cell-plate vesicle fusion complex (8); Cell cycle organisation > cytokinesis > cell-plate formation > cell-plate-SNARE assembly protein (SEC11/KEULE) (4); Cell cycle organisation > cytokinesis > cell-plate formation > cell plate maturation factor (AIR9) (1); Cell cycle organisation > cytokinesis > cell-plate formation > phragmoplastin (DRP1) (6); Cell cycle organisation > cytokinesis > cell-plate formation > phragmoplastin-interacting factor (PHIP1) (1)
